Acetyl-CoA biosynthesis in Macrococcus lamae

Class: Metabolic intermediate biosynthesis. Proteins placed by automatic annotation (unreviewed entries).

Sub-pathway: acetyl-CoA from acetate
Step 1 of 2: acetate kinase (EC 2.7.2.1). Genes: ackA (ERX29_06025, A0A4R6BU39)
  acetate + ATP = acetyl phosphate + ADP [RHEA:11352]
Step 2 of 2: phosphate acetyltransferase (EC 2.3.1.8). Genes: pta (ERX29_05155, A0A4R6BUS5)
  acetyl-CoA + phosphate = acetyl phosphate + CoA [RHEA:19521]

Not placed at a step:
Other members. Genes: ERX29_00785 (A0A4R6BXQ1)
